Protein homeostasis > ubiquitin-proteasome system > ubiquitin-fold protein deconjugation
Spirodela polyrhiza, MapMan bin assignment (PLAZA 5.0)

Identifier: 19.2.3
Parent bin: Protein homeostasis > ubiquitin-proteasome system
Child terms with annotated genes: Protein homeostasis > ubiquitin-proteasome system > ubiquitin-fold protein deconjugation > ubiquitin deconjugation (34); Protein homeostasis > ubiquitin-proteasome system > ubiquitin-fold protein deconjugation > SUMO deconjugation (6); Protein homeostasis > ubiquitin-proteasome system > ubiquitin-fold protein deconjugation > RUB deconjugation (11); Protein homeostasis > ubiquitin-proteasome system > ubiquitin-fold protein deconjugation > UFM deconjugation (1)

Protein homeostasis > ubiquitin-proteasome system > ubiquitin-fold protein deconjugation > ubiquitin deconjugation (34):
Spipo11G0056200 Spipo31G0000800 Spipo27G0015700 Spipo5G0010400 Spipo12G0044300 Spipo9G0037100 Spipo0G0115900 Spipo10G0053300 Spipo4G0029800 Spipo13G0028400 Spipo20G0035100 Spipo8G0021300 Spipo0G0036200 Spipo11G0060200 Spipo1G0058100 Spipo12G0052300 Spipo9G0064000 Spipo10G0022800 Spipo0G0151000 Spipo20G0020200 Spipo18G0000600 Spipo2G0001500 Spipo2G0003100 Spipo1G0025300 Spipo28G0011400
Spipo16G0045100 Spipo7G0021700 Spipo9G0056100 Spipo3G0087100 Spipo13G0008700 Spipo20G0000400 Spipo24G0030400 Spipo0G0148400 Spipo2G0001700

Protein homeostasis > ubiquitin-proteasome system > ubiquitin-fold protein deconjugation > SUMO deconjugation (6):
Spipo11G0011200, Spipo1G0008000, Spipo20G0004600, Spipo22G0013200, Spipo6G0047200, Spipo9G0067600

Protein homeostasis > ubiquitin-proteasome system > ubiquitin-fold protein deconjugation > RUB deconjugation (11):
Spipo7G0050600 Spipo0G0147100 Spipo30G0001300 Spipo12G0055900 Spipo17G0008400 Spipo29G0006900 Spipo12G0025100 Spipo4G0112700 Spipo0G0148400 Spipo3G0103100 Spipo28G0019500

Protein homeostasis > ubiquitin-proteasome system > ubiquitin-fold protein deconjugation > UFM deconjugation (1):
- Spipo4G0035900
